Osmoregulated periplasmic glucan (OPG) biosynthesis in Sphingomonas crocodyli

Class: Glycan metabolism. Proteins placed by automatic annotation (unreviewed entries).

Other members. Genes: EOD43_23325 (A0A437LUI6)
